Streptomycin biosynthesis in unclassified Sutterella (metagenomic species pangenome msp_1823)
Subsystem of Gut microbiome atlas model msp_1823, a genome-scale metabolic model of unclassified Sutterella (metagenomic species pangenome msp_1823). It holds 4 reactions.
The model file names no subsystems; reactions are grouped by the subsystem or pathway that their identifiers have in BiGG, VMH, KEGG or MetaCyc, so a group may be only a fragment of its pathway.

- H2O + Inositol 3-phosphate -> Phosphate + H+ + L-Inositol in the cytosol. 1D-myo-Inositol 3-phosphate phosphahydrolase (EC 3.1.3.25), no gene assigned.
- dTDPglucose -> H2O + dTDP-4-oxo-6-deoxy-D-glucose in the cytosol. dTDPglucose 4,6-hydro-lyase (EC 4.2.1.46), no gene assigned.
- dTDP-4-oxo-6-deoxy-D-glucose <-> dTDP-4-oxo-L-rhamnose in the cytosol. dTDP-4-dehydro-6-deoxy-D-glucose 3,5-epimerase (EC 5.1.3.13), no gene assigned.
- NADPH + H+ + dTDP-4-oxo-L-rhamnose -> NADP + dTDP-rhamnose in the cytosol. dTDP-6-deoxy-L-mannose:NADP+ 4-oxidoreductase (EC 1.1.1.133), no gene assigned.